MapMan bin: Cell cycle organisation > mitosis and meiosis > chromosome segregation > kinetochore proteins
Species: Fragaria vesca
Database: MapMan bin assignment (PLAZA 5.0)
Identifier: 13.3.2.3
Parent bin: Cell cycle organisation > mitosis and meiosis > chromosome segregation
Child terms with annotated genes: Cell cycle organisation > mitosis and meiosis > chromosome segregation > kinetochore proteins > kinetochore assembly protein (CENP-C) (1); Cell cycle organisation > mitosis and meiosis > chromosome segregation > kinetochore proteins > NDC80 outer kinetochore complex (7); Cell cycle organisation > mitosis and meiosis > chromosome segregation > kinetochore proteins > center kinetochore protein (Mis12) (1)

Cell cycle organisation > mitosis and meiosis > chromosome segregation > kinetochore proteins > kinetochore assembly protein (CENP-C) (1):
FvH4_6g30920

Cell cycle organisation > mitosis and meiosis > chromosome segregation > kinetochore proteins > NDC80 outer kinetochore complex (7):
FvH4_5g05820 FvH4_5g35831 FvH4_6g10920 FvH4_6g10921 FvH4_6g24101 FvH4_6g25020 FvH4_7g06682

Cell cycle organisation > mitosis and meiosis > chromosome segregation > kinetochore proteins > center kinetochore protein (Mis12) (1):
FvH4_5g13000
